# Vesicle trafficking > Golgi-ER retrograde trafficking > Coat protein I (COPI) coatomer machinery > coat protein complex

Organism: Lupinus albus
Source: MapMan bin assignment (PLAZA 5.0)

Vesicle trafficking > Golgi-ER retrograde trafficking > Coat protein I (COPI) coatomer machinery > coat protein complex > subunit alpha (5):
Lalb_Chr03g0036321, Lalb_Chr19g0129341, Lalb_Chr19g0129361, Lalb_Chr18g0048441, Lalb_Chr18g0048431

Vesicle trafficking > Golgi-ER retrograde trafficking > Coat protein I (COPI) coatomer machinery > coat protein complex > subunit beta2 (5):
- Lalb_Chr01g0012581
- Lalb_Chr04g0262611
- Lalb_Chr14g0373461
- Lalb_Chr22g0351211
- Lalb_Chr24g0395811

Vesicle trafficking > Golgi-ER retrograde trafficking > Coat protein I (COPI) coatomer machinery > coat protein complex > subunit epsilon (1):
- Lalb_Chr20g0120301

Vesicle trafficking > Golgi-ER retrograde trafficking > Coat protein I (COPI) coatomer machinery > coat protein complex > cargo adaptor F-subcomplex (16):
- Lalb_Chr00c44g0412621
- Lalb_Chr01g0002591
- Lalb_Chr01g0011801
- Lalb_Chr01g0013461
- Lalb_Chr02g0146241
- Lalb_Chr03g0025741
- Lalb_Chr03g0036401
- Lalb_Chr04g0264691
- Lalb_Chr06g0166381
- Lalb_Chr08g0246611
- Lalb_Chr18g0057711
- Lalb_Chr19g0138611
- Lalb_Chr21g0309131
- Lalb_Chr22g0351851
- Lalb_Chr25g0278631
- Lalb_Chr25g0280851

Identifier: 22.2.1.1
Parent bin: Vesicle trafficking > Golgi-ER retrograde trafficking > Coat protein I (COPI) coatomer machinery
Child terms with annotated genes: Vesicle trafficking > Golgi-ER retrograde trafficking > Coat protein I (COPI) coatomer machinery > coat protein complex > subunit alpha (5); Vesicle trafficking > Golgi-ER retrograde trafficking > Coat protein I (COPI) coatomer machinery > coat protein complex > subunit beta2 (5); Vesicle trafficking > Golgi-ER retrograde trafficking > Coat protein I (COPI) coatomer machinery > coat protein complex > subunit epsilon (1); Vesicle trafficking > Golgi-ER retrograde trafficking > Coat protein I (COPI) coatomer machinery > coat protein complex > cargo adaptor F-subcomplex (16)
